Organism: Sclerotinia sclerotiorum 1980 UF-70. Proteins placed by automatic annotation (unreviewed entries).

Sub-pathway: L-histidine from 5-phospho-alpha-D-ribose 1-diphosphate
Step 1 of 9: ATP phosphoribosyltransferase (EC 2.4.2.17). Genes: SS1G_04048 (A7EFF7)
  1-(5-phospho-beta-D-ribosyl)-ATP + diphosphate = 5-phospho-alpha-D-ribose 1-diphosphate + ATP [RHEA:18473]
Step 3 of 9: phosphoribosyl-AMP cyclohydrolase (EC 3.5.4.19); phosphoribosyl-ATP diphosphatase (EC 3.6.1.31); histidinol dehydrogenase (EC 1.1.1.23). Genes: SS1G_12269 (A7F2X1)
  1-(5-phospho-beta-D-ribosyl)-5'-AMP + H2O = 1-(5-phospho-beta-D-ribosyl)-5-[(5-phospho-beta-D-ribosylamino)methylideneamino]imidazole-4-carboxamide [RHEA:20049]
  1-(5-phospho-beta-D-ribosyl)-ATP + H2O = 1-(5-phospho-beta-D-ribosyl)-5'-AMP + diphosphate + H(+) [RHEA:22828]
  L-histidinol + 2 NAD(+) + H2O = L-histidine + 2 NADH + 3 H(+) [RHEA:20641]
Step 4 of 9: 1-(5-phosphoribosyl)-5-[(5-phosphoribosylamino)methylideneamino]imidazole-4-carboxamide isomerase (EC 5.3.1.16). Genes: SS1G_12457 (A7F4D3)
  1-(5-phospho-beta-D-ribosyl)-5-[(5-phospho-beta-D-ribosylamino)methylideneamino]imidazole-4-carboxamide = 5-[(5-phospho-1-deoxy-D-ribulos-1-ylimino)methylamino]-1-(5-phospho-beta-D-ribosyl)imidazole-4-carboxamide [RHEA:15469]
Step 5 of 9: imidazole glycerol-phosphate synthase (EC 4.3.2.10); glutaminase (EC 3.5.1.2). Genes: SS1G_05116 (A7EIH3)
  5-[(5-phospho-1-deoxy-D-ribulos-1-ylimino)methylamino]-1-(5-phospho-beta-D-ribosyl)imidazole-4-carboxamide + L-glutamine = D-erythro-1-(imidazol-4-yl)glycerol 3-phosphate + 5-amino-1-(5-phospho-beta-D-ribosyl)imidazole-4-carboxamide + L-glutamate + H(+) [RHEA:24793]
  L-glutamine + H2O = L-glutamate + NH4(+) [RHEA:15889]
Step 6 of 9: imidazoleglycerol-phosphate dehydratase (EC 4.2.1.19). Genes: SS1G_00435 (A7E563)
  D-erythro-1-(imidazol-4-yl)glycerol 3-phosphate = 3-(imidazol-4-yl)-2-oxopropyl phosphate + H2O [RHEA:11040]
Step 8 of 9: histidinol-phosphatase (EC 3.1.3.15). Genes: SS1G_08612 (A7ETF6)
  L-histidinol phosphate + H2O = L-histidinol + phosphate [RHEA:14465]

Pathway: L-histidine biosynthesis (amino-acid biosynthesis) in Sclerotinia sclerotiorum 1980 UF-70.
